Organism: Arenimonas terrae. Proteins placed by automatic annotation (unreviewed entries).

Member: anhydro-N-acetylmuramic acid kinase (EC 2.7.1.170). Genes: anmK (E1B00_15405, A0A5C4RPD6)
  1,6-anhydro-N-acetyl-beta-muramate + ATP + H2O = N-acetyl-D-muramate 6-phosphate + ADP + H(+) [RHEA:24952]
Member: UDP-N-acetylmuramate L-alanyl-gamma-D-glutamyl-meso-2,6-diaminoheptanedioate ligase (EC 6.3.2.45). Genes: mpl (E1B00_13915, A0A5C4RQD2)
  UDP-N-acetyl-alpha-D-muramate + L-alanyl-gamma-D-glutamyl-meso-2,6-diaminopimelate + ATP = UDP-N-acetyl-alpha-D-muramoyl-L-alanyl-gamma-D-glutamyl-meso-2,6-diaminopimelate + ADP + phosphate + H(+) [RHEA:29563]
Other members. Genes: nagZ (E1B00_03915, A0A5C4RV92)

Pathway: peptidoglycan recycling (cell wall biogenesis) in Arenimonas terrae.
